# Clpb
Organism: Mus musculus (translated from human by orthology)
Evidence: text mining, prediction, high-throughput screens or automatic expansion of pathway diagrams; not curated as such by hand
Identifier: Q60649
Protein name: Mitochondrial disaggregase

Text-mined or predicted regulation:
1. Hif1a (Hypoxia-inducible factor 1-alpha) regulates transcription of Clpb [HTRIdb, PAZAR, DoRothEA confidence D; PMID 19828020]
2. Transcription factors without a cited paper, each regulates transcription of Clpb: Atf1, E2f5, Foxm1, Klf3, Myod1, Nfe2l2, Otx2, Rara, Rxra, Srf, Tead2, Thap11, Twist1, Zbtb33 [ReMap, DoRothEA confidence D]; Atf4 [JASPAR, ReMap, DoRothEA confidence C]; Cebpa, E2f1, E2f4, Egr1, Esr1, Ets1, Fos, Foxa1, Gata2, Gata3, Hnf4a, Mitf, Runx1, Sox2, Tal1, Tfap2c, Znf263 [PAZAR, DoRothEA confidence D]; Cebpb, Six5 [ENCODE-proximal]; Ctcf [ENCODE-proximal, PAZAR, DoRothEA confidence D]; Stat1 [ARACNe-GTEx, PAZAR, DoRothEA confidence D]